Chorismate biosynthesis in Erythrobacter insulae

Class: Metabolic intermediate biosynthesis. Proteins placed by automatic annotation (unreviewed entries).

Sub-pathway: chorismate from D-erythrose 4-phosphate and phosphoenolpyruvate
Step 2 of 7: 3-dehydroquinate synthase (EC 4.2.3.4). Genes: aroB (FGU71_13715, A0A547P7C6)
  7-phospho-2-dehydro-3-deoxy-D-arabino-heptonate = 3-dehydroquinate + phosphate [RHEA:21968]
Step 3 of 7: 3-dehydroquinate dehydratase (EC 4.2.1.10). Genes: aroQ (FGU71_00465, A0A547PEQ1)
  3-dehydroquinate = 3-dehydroshikimate + H2O [RHEA:21096]
Step 4 of 7: shikimate dehydrogenase (NADP(+)) (EC 1.1.1.25). Genes: aroE (FGU71_05475, A0A547PBF1)
  shikimate + NADP(+) = 3-dehydroshikimate + NADPH + H(+) [RHEA:17737]
Step 5 of 7: shikimate kinase (EC 2.7.1.71). Genes: aroK (FGU71_13710, A0A547P7C1)
  shikimate + ATP = 3-phosphoshikimate + ADP + H(+) [RHEA:13121]
Step 6 of 7: 3-phosphoshikimate 1-carboxyvinyltransferase (EC 2.5.1.19). Genes: aroA (FGU71_11430, A0A547PED7)
  3-phosphoshikimate + phosphoenolpyruvate = 5-O-(1-carboxyvinyl)-3-phosphoshikimate + phosphate [RHEA:21256]
Step 7 of 7: chorismate synthase (EC 4.2.3.5). Genes: aroC (FGU71_07575, A0A547PC73)
  5-O-(1-carboxyvinyl)-3-phosphoshikimate = chorismate + phosphate [RHEA:21020]
